Organism: BD1-7 clade bacterium. Proteins placed by automatic annotation (unreviewed entries).

Member: glycerol-3-phosphate dehydrogenase [NAD(P)(+)] (EC 1.1.1.94); glycerol-3-phosphate dehydrogenase (NAD(+)) (EC 1.1.1.8). Genes: gpsA (OPDIPICF_02194, A0A5S9QJC5)
  sn-glycerol 3-phosphate + NAD(+) = dihydroxyacetone phosphate + NADH + H(+) [RHEA:11092]
  sn-glycerol 3-phosphate + NADP(+) = dihydroxyacetone phosphate + NADPH + H(+) [RHEA:11096]

Pathway: glycerophospholipid metabolism (membrane lipid metabolism) in BD1-7 clade bacterium.
